# Nucleotide metabolism > purines > catabolism > NSH1-NSH2 nucleoside hydrolase heterodimer > component NSH1

Organism: Daucus carota
Source: MapMan bin assignment (PLAZA 5.0)

Genes assigned to this bin (1):
- DCAR_020763

Identifier: 6.1.5.3.1
Parent bin: Nucleotide metabolism > purines > catabolism > NSH1-NSH2 nucleoside hydrolase heterodimer
